One subsystem of EMBL GEMs Hymenobacter sedentarius DG5B, a genome-scale metabolic model of Hymenobacter sedentarius DG5B: 8 reactions and 9 genes.
The model file names no subsystems; reactions are grouped by the subsystem or pathway that their identifiers have in BiGG, VMH, KEGG or MetaCyc, so a group may be only a fragment of its pathway.

1. D-serine dehydrogenase
   NADP+ + D-Serine <-> 2-Aminomalonate semialdehyde + H+ + NADPH  (cytosol)
   Genes: WP_068194426.1

2. L-serine dehydrogenase, EC 1.1.1.276
   NADP+ + L-Serine <-> 2-Aminomalonate semialdehyde + H+ + NADPH  (cytosol)
   Genes: WP_068194426.1

3. Phosphoglycerate dehydrogenase, EC 1.1.1.95
   3-Phospho-D-glycerate + NAD+ -> 3-Phosphohydroxypyruvate + H+ + NADH  (cytosol)
   Genes: WP_068193065.1 or WP_082685290.1

4. Phosphoserine transaminase, EC 2.6.1.52
   3-Phosphohydroxypyruvate + L-Glutamate -> 2-Oxoglutarate + O-Phospho-L-serine  (cytosol)
   Genes: WP_068194444.1

5. Phosphoserine phosphatase (L-serine), EC 3.1.3.3
   H2O + O-Phospho-L-serine -> Phosphate + L-Serine  (cytosol)

6. Glycine hydroxymethyltransferase, reversible, EC 2.1.2.1
   L-Serine + 5,6,7,8-Tetrahydrofolate <-> Glycine + H2O + 5,10-Methylenetetrahydrofolate  (cytosol)
   Genes: WP_068190680.1

7. Glycine C-acetyltransferase, EC 2.3.1.37
   Acetyl-CoA + Glycine <-> L-2-Amino-3-oxobutanoate + CoA  (cytosol)
   Genes: WP_068191018.1 or WP_068195140.1

8. L-serine deaminase, EC 4.3.1.19
   L-Serine -> Ammonium + Pyruvate  (cytosol)
   Genes: WP_068190060.1 and WP_068195017.1

Genes: WP_068194426.1, WP_068190680.1, WP_068191018.1, WP_068195140.1, WP_068193065.1, WP_082685290.1, WP_068194444.1, WP_068190060.1, WP_068195017.1

Subsystem: Glycine and Serine Metabolism